Protein homeostasis > proteolysis > serine-type peptidase activities > mitochondrion Clp-type protease complex > proteolytic component ClpP2
Chara braunii, MapMan bin assignment (PLAZA 5.0)

Identifier: 19.4.2.8.1
Parent bin: Protein homeostasis > proteolysis > serine-type peptidase activities > mitochondrion Clp-type protease complex

Genes assigned to this bin (2):
- CBR_g23029
- CBR_g8944
